Phytohormone action > abscisic acid > conjugation and degradation > abscisic acid hydroxylase
Phyllostachys edulis, MapMan bin assignment (PLAZA 5.0)

Identifier: 11.1.3.2
Parent bin: Phytohormone action > abscisic acid > conjugation and degradation

Genes assigned to this bin (6):
- PH02Gene01231
- PH02Gene03757
- PH02Gene19259
- PH02Gene22049
- PH02Gene23492
- PH02Gene27952
